RNA processing > RNA chaperone activities > RNA chaperone (CSP)
Musa acuminata, MapMan bin assignment (PLAZA 5.0)

Identifier: 16.7.1
Parent bin: RNA processing > RNA chaperone activities

Genes assigned to this bin (6):
Ma04_g22250, Ma10_g10640, Ma01_g11830, Ma04_g26620, Ma02_g13110, Ma03_g12400
